L-tryptophan biosynthesis in Natronococcus pandeyae

Class: Amino-acid biosynthesis. Proteins placed by automatic annotation (unreviewed entries).

Sub-pathway: L-tryptophan from chorismate
Step 1 of 5: anthranilate synthase (EC 4.1.3.27). Genes: trpE (CV102_10425, A0A8J8Q5F2), CV102_01380 (A0A8J8QA50)
  chorismate + L-glutamine = anthranilate + pyruvate + L-glutamate + H(+) [RHEA:21732]
Step 2 of 5: anthranilate phosphoribosyltransferase (EC 2.4.2.18). Genes: trpD (CV102_10435, A0A8J8Q2G0)
  N-(5-phospho-beta-D-ribosyl)anthranilate + diphosphate = 5-phospho-alpha-D-ribose 1-diphosphate + anthranilate [RHEA:11768]
Step 3 of 5: phosphoribosylanthranilate isomerase (EC 5.3.1.24). Genes: trpF (CV102_10430, A0A8J8Q4S0)
  N-(5-phospho-beta-D-ribosyl)anthranilate = 1-(2-carboxyphenylamino)-1-deoxy-D-ribulose 5-phosphate [RHEA:21540]
Step 4 of 5: indole-3-glycerol-phosphate synthase (EC 4.1.1.48). Genes: trpC (CV102_01660, A0A8J8TRS0)
  1-(2-carboxyphenylamino)-1-deoxy-D-ribulose 5-phosphate + H(+) = (1S,2R)-1-C-(indol-3-yl)glycerol 3-phosphate + CO2 + H2O [RHEA:23476]
Step 5 of 5: tryptophan synthase (EC 4.2.1.20). Genes: trpB (CV102_13060, A0A8J8Q6G8), trpA (CV102_01670, A0A8J8TS73), trpB (CV102_01665, A0A8J8TU08)
  (1S,2R)-1-C-(indol-3-yl)glycerol 3-phosphate + L-serine = D-glyceraldehyde 3-phosphate + L-tryptophan + H2O [RHEA:10532]

Not placed at a step:
Member: isochorismate synthase (EC 5.4.4.2). Genes: CV102_18870 (A0A8J8Q0B3)
  chorismate = isochorismate [RHEA:18985]
